# External stimuli response > biotic stress > pathogen-associated molecular pattern (PAMP) > PTI (pattern-triggered immunity) network > bacterial elicitor response

Organism: Arabidopsis thaliana
Source: MapMan bin assignment (Mercator4 X4, Ensembl Plants 39)

External stimuli response > biotic stress > pathogen-associated molecular pattern (PAMP) > PTI (pattern-triggered immunity) network > bacterial elicitor response > FLS2 flagellin receptor kinase (1):
FLS2

External stimuli response > biotic stress > pathogen-associated molecular pattern (PAMP) > PTI (pattern-triggered immunity) network > bacterial elicitor response > non-canonical heterotrimeric G-protein complex (5):
- AGB1 (GTP binding protein beta 1)
- AGG2 (G-protein gamma subunit 2)
- GG1 (Ggamma-subunit 1)
- XLG2 (extra-large GTP-binding protein 2)
- XLG3 (extra-large GTP-binding protein 3)

External stimuli response > biotic stress > pathogen-associated molecular pattern (PAMP) > PTI (pattern-triggered immunity) network > bacterial elicitor response > BIK1 kinase (5):
APK1A BIK1 NAK PBL1 PK1B

External stimuli response > biotic stress > pathogen-associated molecular pattern (PAMP) > PTI (pattern-triggered immunity) network > bacterial elicitor response > PCRK kinase (3):
AT2G39110, AT3G09830, AT5G03320

External stimuli response > biotic stress > pathogen-associated molecular pattern (PAMP) > PTI (pattern-triggered immunity) network > bacterial elicitor response > RGS1 G-protein immune signalling regulator (1):
RGS1

Identifier: 26.6.1.1.1
Parent bin: External stimuli response > biotic stress > pathogen-associated molecular pattern (PAMP) > PTI (pattern-triggered immunity) network
Child terms with annotated genes: External stimuli response > biotic stress > pathogen-associated molecular pattern (PAMP) > PTI (pattern-triggered immunity) network > bacterial elicitor response > FLS2 flagellin receptor kinase (1); External stimuli response > biotic stress > pathogen-associated molecular pattern (PAMP) > PTI (pattern-triggered immunity) network > bacterial elicitor response > non-canonical heterotrimeric G-protein complex (5); External stimuli response > biotic stress > pathogen-associated molecular pattern (PAMP) > PTI (pattern-triggered immunity) network > bacterial elicitor response > BIK1 kinase (5); External stimuli response > biotic stress > pathogen-associated molecular pattern (PAMP) > PTI (pattern-triggered immunity) network > bacterial elicitor response > PCRK kinase (3); External stimuli response > biotic stress > pathogen-associated molecular pattern (PAMP) > PTI (pattern-triggered immunity) network > bacterial elicitor response > RGS1 G-protein immune signalling regulator (1)
